Organism: Aquilegia oxysepala
Source: MapMan bin assignment (PLAZA 5.0)

Acetyl-CoA C-acyltransferase (2):
Aqoxy1G04268, Aqoxy2G02332

3-hydroxy-3-methylglutaryl-CoA synthase (1):
Aqoxy7G00482

3-hydroxy-3-methylglutaryl-CoA reductase (2):
Aqoxy5G00960, Aqoxy6G03021

Kinase (1):
Aqoxy2G03302

Phosphomevalonate kinase (1):
Aqoxy2G01071

Diphosphate decarboxylase (1):
Aqoxy4G02791

Isopentenyl diphosphate isomerase (1):
Aqoxy2G04026

MapMan bin: Secondary metabolism > terpenoids > mevalonate pathway
Identifier: 9.1.1
Parent bin: Secondary metabolism > terpenoids
Child terms with annotated genes: Secondary metabolism > terpenoids > mevalonate pathway > acetyl-CoA C-acyltransferase (2); Secondary metabolism > terpenoids > mevalonate pathway > 3-hydroxy-3-methylglutaryl-CoA synthase (1); Secondary metabolism > terpenoids > mevalonate pathway > 3-hydroxy-3-methylglutaryl-CoA reductase (2); Secondary metabolism > terpenoids > mevalonate pathway > mevalonate kinase (1); Secondary metabolism > terpenoids > mevalonate pathway > phosphomevalonate kinase (1); Secondary metabolism > terpenoids > mevalonate pathway > mevalonate diphosphate decarboxylase (1); Secondary metabolism > terpenoids > mevalonate pathway > isopentenyl diphosphate isomerase (1)
